A KEGG organism pathway
Organism: Microbacterium fluminis CJ88
Derived from the reference map by orthology, which does not show that the pathway is active here.
Only part of this genome's gene assignments is listed here.

Reactions
* (2S,4S)-4-Hydroxy-2,3,4,5-tetrahydrodipicolinate => 2,3,4,5-Tetrahydrodipicolinate. 2,3,4,5-Tetrahydrodipicolinate + NAD+ + H2O <=> (2S,4S)-4-Hydroxy-2,3,4,5-tetrahydrodipicolinate + NADH + H+ (R04198, EC 1.17.1.8). Catalysed by 4-hydroxy-tetrahydrodipicolinate reductase: dapB (ACSJDX_14325).
* (2S,4S)-4-Hydroxy-2,3,4,5-tetrahydrodipicolinate => 2,3,4,5-Tetrahydrodipicolinate. 2,3,4,5-Tetrahydrodipicolinate + NADP+ + H2O <=> (2S,4S)-4-Hydroxy-2,3,4,5-tetrahydrodipicolinate + NADPH + H+ (R04199, EC 1.17.1.8). Catalysed by 4-hydroxy-tetrahydrodipicolinate reductase: dapB.

The pathway described above: Monobactam biosynthesis - Microbacterium fluminis CJ88
KEGG pathway mflm00261
Class: Metabolism > Biosynthesis of other secondary metabolites

Monobactams are beta-lactam antibiotics containing a monocyclic beta-lactam nucleus, which is structurally different from penicillin and cephalosporin core structures with another fused ring. This diagram shows biosynthesis of nocardicin A, a naturally occurring monobactam, via the pentapeptide formed by condensation of L-4-hydroxyphenylglycine (L-pHPG), L-arginine and L-serine. Other naturally occurring monobactams are also shown but the biosynthetic pathway is not yet fully characterized. Sulfazecin and other 3-aminomonobactamic acid derivatives are derived from serine or threonine, and tabtoxinine-beta-lactam is a phytotoxin. Aztreonam, a synthetic monobactam originally isolated as SQ 26,180 from Chromobacterium violaceum, is the first clinically used monobactam.
